Pathway: Cationic antimicrobial peptide (CAMP) resistance - Nocardioides lacus
KEGG pathway nlb01503
Organism: Nocardioides lacus (Prokaryotes > Bacteria > Actinomycetota > Nocardioides)
The steps and any description are KEGG's general ones. This genome's genes are matched to them by orthology.
Only part of this genome's gene assignments is listed here.
Class: Human Diseases > Drug resistance: antimicrobial

Cationic antimicrobial peptides (CAMPs) play an important role in host defense against microbial infection and are key components of the innate immune response. These are found among all classes of life ranging from prokaryotes to humans. In addition to the natural peptides, thousands of synthetic variants have been produced. CAMPs weaken the integrity of the bacterial inner and outer membranes and subsequently kill bacterial cells. On the other hand, bacteria have developed a number of mechanisms against CAMPs. These resistance mechanisms include decreased affinity to CAMPs by substitution of anionic cell surface constituents with cationic molecules; biosynthesis and crosslinking of cell envelope components; external trapping mechanisms that bind or neutralize the CAMPs by direct secretion of proteins, or the release of CAMPs binding molecules from the host cell surface; membrane efflux pumps; and production of peptidases.

Genes:
- P5P86_04445: N-acetylmuramoyl-L-alanine amidase [K01448; EC 3.5.1.28]
